# Cyanidioschyzon merolae strain 10D (Cyamer1)

Carbohydrate-active enzymes of this genome, by CAZy family (JGI protein ids).
Taxonomy ID: 280699
Lineage: cellular organisms; Eukaryota; Rhodophyta; Bangiophyceae; Cyanidiales; Cyanidiaceae; Cyanidioschyzon; Cyanidioschyzon merolae
PMID: 17623057
Glycoside Hydrolases (GH) in 21 proteins; GlycosylTransferases (GT) in 55 proteins; Auxiliary Activitys (AA) in 3 proteins; Carbohydrate-Binding Modules (CBM) in 12 proteins

GH13 (3): 54456; 55167; 55554
GH14 (1): 54047
GH31 (5): 57448; 55509; 57358; 54936; 56021
GH35 (1): 56819
GH36 (1): 54716
GH37 (2): 53794; 54536
GH47 (1): 54874
GH63 (1): 54897
GH85 (1): 55911
GT1 (2): 55056; 55735
GT2 (7): 57962; 56741; 55425; 55689; 57210; 55073; 53437
GT4 (5): 54717; 56298; 53358; 54461; 56056
GT5+CBM48 (1): 57534
GT8 (3): 57819; 54191; 56306
GT8+GT64 (1): 54814
GT19 (1): 54843
GT20 (3): 55695; 56928; 57061
GT22 (1): 56534
GT24 (1): 56752
GT28 (1): 54442
GT32 (1): 53726
GT33 (1): 56080
GT35 (1): 55280
GT39 (6): 54229; 53727; 57548; 56206; 56408; 56764
GT49 (1): 57381
GT57 (2): 56648; 54488
GT58 (1): 57895
GT59 (1): 55649
GT64 (1): 56990
GT66 (1): 57197
GT71 (2): 57982; 54836
GT77 (1): 55365
GT139 (1): 55626
GTnc (7): 54260; 56519; 54218; 55579; 54354; 57301; 54283
AA2 (1): 57411
AA3 (1): 56826
AA6 (1): 56675
CBM20 (1): 53309
CBM20+CBM20 (1): 53592
CBM20+CBM20+GH77 (2): 53389; 57022
CBM20+GT20 (1): 54455
CBM41+GH13 (1): 56986
CBM45 (1): 53660
CBM48 (2): 53249; 56005
CBM48+GH13 (2): 55714; 54570